Vitamin B6 metabolism in Arachnia rubra
Subsystem of 1547448.3 (emmamglass/ProbioticsAndWomensHealth), a genome-scale metabolic model of Arachnia rubra. It holds 12 reactions and 9 genes.
The model file names no subsystems; reactions are grouped by the subsystem or pathway that their identifiers have in BiGG, VMH, KEGG or MetaCyc, so a group may be only a fragment of its pathway.
The model names genes by KEGG entries, such as rhj:HZY79_12550. These are probably homologs, not this organism's own genes.

1. NAD-dependent threonine 4-phosphate dehydrogenase (rxn03951_c), EC 1.1.1.262
   4-(Phosphonooxy)-threonine + NAD ⇌ 2-Amino-3-oxo-4-phosphonooxybutyrate + NADH + H+  (cytosol)
   Genes: rhj:HZY79_12550

2. rxn05116 (rxn05116_c)
   H+ + 2-Amino-3-oxo-4-phosphonooxybutyrate → 3-Amino-2-oxopropyl phosphate + CO2  (cytosol)
   Genes: rhj:HZY79_12550

3. PYRIDOXINE-4-DEHYDROGENASE-RXN (rxn38275_c), EC 1.1.1.65
   Pyridoxol + NADP ⇌ Pyridoxal + NADPH + H+  (cytosol)
   Genes: bur:Bcep18194_B2855 or pcay:FRD00_18030 or rru:Rru_A1059

4. Rxnbwi-11.D (rxn38691_c), EC 2.7.1.35
   ATP + Pyridoxal ⇌ ADP + Pyridoxal phosphate + H+  (cytosol)
   Genes: ppc:HMPREF9154_1582

5. O-Phospho-4-hydroxy-L-threonine phospho-lyase (adding water) (rxn03446_c), EC 4.2.3.1
   H2O + 4-(Phosphonooxy)-threonine → 4-Hydroxy-L-threonine + Phosphate  (cytosol)
   Genes: led:BBK82_08800 or ppc:HMPREF9154_2802

6. O-Phospho-4-hydroxy-L-threonine:2-oxoglutarate aminotransferase (rxn03445_c), EC 2.6.1.52
   4-(Phosphonooxy)-threonine + 2-Oxoglutarate ⇌ 2-Oxo-3-hydroxy-4-phosphobutanoate + L-Glutamate  (cytosol)
   Genes: ppc:HMPREF9154_0745

7. 2.7.1.35 (Plastidal) (rxn38692_c), EC 2.7.1.-
   ATP + Pyridoxol ⇌ Pyridoxine phosphate + ADP + H+  (cytosol)
   Genes: ppc:HMPREF9154_1582

8. 1.4.3.5 (Plastidal) (rxn38693_c)
   O2 + Pyridoxine phosphate → Pyridoxal phosphate + H2O2  (cytosol)
   Genes: ppc:HMPREF9154_0990

9. 2.7.1.35 (Plastidal) (rxn38694_c)
   PM + ATP ⇌ ADP + H+ + Pyridoxamine phosphate  (cytosol)
   Genes: ppc:HMPREF9154_1582

10. 1.4.3.5 (Plastidal) (rxn31960_c)
   H2O + O2 + Pyridoxamine phosphate → NH3 + Pyridoxal phosphate + H2O2  (cytosol)
   Genes: ppc:HMPREF9154_0990

11. Pyridoxine:oxygen oxidoreductase (deaminating) (rxn01252_c), EC 1.1.3.12, 1.4.3.5
   O2 + Pyridoxol → H2O2 + Pyridoxal  (cytosol)
   Genes: ppc:HMPREF9154_0990

12. Pyridoxamine:oxygen oxidoreductase (deaminating) (rxn01251_c), EC 1.4.3.5
   PM + H2O + O2 → NH3 + H2O2 + Pyridoxal  (cytosol)
   Genes: ppc:HMPREF9154_0990